Glyoxylate cycle in Moraxella caviae

Class: Carbohydrate metabolism. Proteins placed by automatic annotation (unreviewed entries).

Sub-pathway: (S)-malate from isocitrate
Step 2 of 2: malate synthase (EC 2.3.3.9). Genes: glcB (B0181_06810, A0A1T0A135)
  glyoxylate + acetyl-CoA + H2O = (S)-malate + CoA + H(+) [RHEA:18181]
